A KEGG organism pathway
Organism: Cyanistes caeruleus (blue tit) (Eukaryotes > Animals > Birds > Passeriformes)
Derived from the reference map by orthology, which does not show that the pathway is active here.

[Interactions and regulation (reference wiring, genes placed by orthology)]
- MFNG/LFNG/RFNG activates and inhibits NOTCH1/NOTCH2.
- NOTCH1/NOTCH2 activates DTX3L/DTX4/DTX2.
- NOTCH1/NOTCH2 is linked to RBPJ/RBPJL via Notch intracellular domain.
- RBPJ/RBPJL induces expression of HES1/HES5/111938619 [HES5], PTCRA and HEY2/HEY1/HEYL.
- RBPJ/RBPJL binds SNW1.
- DLL4/DLL1 activates NOTCH1/NOTCH2.
- JAG1/JAG2 activates and inhibits NOTCH1/NOTCH2.
- ADAM17 activates NOTCH1/NOTCH2.
- NUMB inhibits NOTCH1/NOTCH2.
- ITCH inhibits NOTCH1/NOTCH2 by ubiquitination.
- The complex of APH1A + PSEN1/PSEN2 + NCSTN activates NOTCH1/NOTCH2.
- The complex of EP300 group (EP300, CREBBP, KAT2B, KAT2A) + MAML1/MAML3/MAML2 activates RBPJ/RBPJL.
- DVL3/DVL1 inhibits NOTCH1/NOTCH2.
- SPEN inhibits RBPJ/RBPJL.
- The complex of HDAC1/HDAC2 + CTBP1/CTBP2/111935421 [CTBP] inhibits RBPJ/RBPJL.
- HES1 inhibits RBPJ/RBPJL.
- The complex of HDAC1/HDAC2 + TLE4 group (TLE4, TLE2, 111940674 [GRO], 111944819 [GRO]) inhibits RBPJ/RBPJL.
- The complex of HDAC1/HDAC2 + CIRSR + NCOR2 inhibits RBPJ/RBPJL.
- ATXN1/ATXN1L inhibits RBPJ/RBPJL.

[Genes]
- DLL4 (111930070): delta-like protein 4 [K06051]
- DLL1 (111926906): delta-like protein 1 [K06051]
- JAG1 (111926470): protein jagged-1 isoform X1 [K06052]
- JAG2 (111929748): protein jagged-2 [K21635]
- MFNG (111931257): beta-1,3-N-acetylglucosaminyltransferase manic fringe-like [K05948; EC 2.4.1.222]
- LFNG (111936281): beta-1,3-N-acetylglucosaminyltransferase lunatic fringe [K05948; EC 2.4.1.222]
- RFNG (111937595): beta-1,3-N-acetylglucosaminyltransferase radical fringe [K05948; EC 2.4.1.222]
- NOTCH1 (111936867): neurogenic locus notch homolog protein 1 [K02599]
- NOTCH2 (111932503): neurogenic locus notch homolog protein 2 [K20994]
- RBPJ (111928127): recombining binding protein suppressor of hairless isoform X1 [K06053]
- RBPJL (111938221): recombining binding protein suppressor of hairless-like protein [K06053]
- HES1 (111945279): transcription factor HES-1 [K06054]
- 111938619: transcription factor HES-5-like [K06055]
- HES5 (111938539): LOW QUALITY PROTEIN: transcription factor HES-5-like [K06055]
- HEY2 (111927224): hairy/enhancer-of-split related with YRPW motif protein 2 [K09091]
- HEY1 (111924782): hairy/enhancer-of-split related with YRPW motif protein 1 [K09091]
- HEYL (111939135): hairy/enhancer-of-split related with YRPW motif-like protein [K09091]
- PTCRA (111943572): pre T-cell antigen receptor alpha [K06056]
- DVL3 (111933402): segment polarity protein dishevelled homolog DVL-3 [K02353]
- DVL1 (111938657): segment polarity protein dishevelled homolog DVL-1 [K02353]
- NUMB (111930254): protein numb homolog isoform X1 [K06057]
- ITCH (111938382): E3 ubiquitin-protein ligase Itchy homolog isoform X1 [K05632; EC 2.3.2.26]
- DTX3L (111932274): E3 ubiquitin-protein ligase DTX3L [K06058; EC 2.3.2.27]
- DTX4 (111930381): E3 ubiquitin-protein ligase DTX4 [K06058; EC 2.3.2.27]
- DTX2 (111937699): probable E3 ubiquitin-protein ligase DTX2 isoform X1 [K06058; EC 2.3.2.27]
- ADAM17 (111925944): disintegrin and metalloproteinase domain-containing protein 17 [K06059; EC 3.4.24.86]
- PSEN1 (111930257): presenilin-1 isoform X1 [K04505; EC 3.4.23.-]
- PSEN2 (111926282): presenilin-2 [K04522; EC 3.4.23.-]
- NCSTN (111939424): nicastrin isoform X1 [K06171]
- APH1A (111941024): gamma-secretase subunit APH-1A [K06172]
- MAML1 (111935556): mastermind-like protein 1 [K06061]
- MAML3 (111928859): mastermind-like protein 3 [K06061]
- MAML2 (111923827): mastermind-like protein 2 [K06061]
- EP300 (111934592): histone acetyltransferase p300 [K04498; EC 2.3.1.48]
- CREBBP (111936247): CREB-binding protein [K04498; EC 2.3.1.48]
- KAT2B (111923466): histone acetyltransferase KAT2B isoform X1 [K06062; EC 2.3.1.48]
- KAT2A (111939951): histone acetyltransferase KAT2A [K06062; EC 2.3.1.48]
- SNW1 (111929562): SNW domain-containing protein 1 [K06063]
- CTBP1 (111928281): C-terminal-binding protein 1 isoform X1 [K04496; EC 1.1.1.428]
- CTBP2 (111931402): C-terminal-binding protein 2 isoform X1 [K04496; EC 1.1.1.428]
- 111935421: C-terminal-binding protein 2-like [K04496; EC 1.1.1.428]
- TLE4 (111940839): LOW QUALITY PROTEIN: transducin-like enhancer protein 4 [K04497]
- 111940674: transducin-like enhancer protein 1 isoform X1 [K04497]
- TLE2 (111940392): transducin-like enhancer protein 2 isoform X1 [K04497]
- 111944819: transducin-like enhancer protein 1 [K04497]
- NCOR2 (111936349): nuclear receptor corepressor 2 [K06065]
- CIRSR (111932066): corepressor interacting with RBPJ 1 [K06066]
- SPEN (111938560): msx2-interacting protein isoform X1 [K25100]
- HDAC1 (111939158): histone deacetylase 1 [K06067; EC 3.5.1.98]
- HDAC2 (111927165): histone deacetylase 2 [K06067; EC 3.5.1.98]
- ATXN1 (111923770): ataxin-1 [K23616]
- ATXN1L (111934377): ataxin-1-like [K23616]

The pathway described above: Notch signaling pathway - Cyanistes caeruleus (blue tit)
KEGG pathway ccae04330
Class: Environmental Information Processing > Signal transduction
